# Phytohormone action > signalling peptides > CRP (cysteine-rich-peptide) category > EPF/EPFL-peptide activity > EPF/EPFL-precursor polypeptide

Organism: Arabidopsis thaliana
Source: MapMan bin assignment (MapMan store resource 532)

Genes assigned to this bin (11):
- AT1G71866 (EPIDERMAL PATTERNING FACTOR-like protein)
- AT1G80133 (EPIDERMAL PATTERNING FACTOR-like protein)
- AT3G13898 (EPIDERMAL PATTERNING FACTOR-like protein)
- AT4G37810 (EPIDERMAL PATTERNING FACTOR-like protein)
- AT5G10310 (EPIDERMAL PATTERNING FACTOR-like protein)
- CHAL (allergen-like protein)
- CLL1 (allergen-like protein)
- CLL2 (EPIDERMAL PATTERNING FACTOR-like protein)
- EPF1 (epidermal patterning factor 1)
- EPF2 (Putative membrane lipoprotein)
- STOMAGEN (stomagen)

Identifier: 11.10.2.3.1
Parent bin: Phytohormone action > signalling peptides > CRP (cysteine-rich-peptide) category > EPF/EPFL-peptide activity
